7,8-dihydroneopterin triphosphate biosynthesis in Pseudonocardia hierapolitana

Class: Cofactor biosynthesis. Proteins placed by automatic annotation (unreviewed entries).

Sub-pathway: 7,8-dihydroneopterin triphosphate from GTP
Step 1 of 1: GTP cyclohydrolase I (EC 3.5.4.16). Genes: folE (FHX44_113771, A0A561SSL1), folE (FHX44_116417, A0A561T041)
  GTP + H2O = 7,8-dihydroneopterin 3'-triphosphate + formate + H(+) [RHEA:17473]
